Protein homeostasis > ubiquitin-proteasome system > ubiquitin-fold protein conjugation > UFM conjugation > UFM-ligase E3 protein
Lupinus albus, MapMan bin assignment (PLAZA 5.0)

Identifier: 19.2.2.6.4
Parent bin: Protein homeostasis > ubiquitin-proteasome system > ubiquitin-fold protein conjugation > UFM conjugation

Genes assigned to this bin (1):
- Lalb_Chr19g0137591
